EMBL GEMs Micromonospora pattaloongensis DSM 45245: Nucleotide Metabolism
Organism: Micromonospora pattaloongensis DSM 45245
3 reactions and 3 genes.
The model file names no subsystems; reactions are grouped by the subsystem or pathway that their identifiers have in BiGG, VMH, KEGG or MetaCyc, so a group may be only a fragment of its pathway.

1. Adenylate kinase (Inorganic triphosphate), EC 2.7.4.3
   AMP + Inorganic triphosphate <=> ADP + Diphosphate  (cytosol)
   Genes: WP_091555395.1

2. CTP synthase  NH3, EC 6.3.4.2
   ATP + Ammonium + UTP => ADP + CTP + 2 H+ + Phosphate  (cytosol)
   Genes: WP_091562566.1

3. 5-Methylcytosine aminohydrolase, EC 3.5.4.1
   H+ + H2O + 5-Methylcytosine <=> Ammonium + Thymine  (cytosol)
   Genes: WP_091551477.1